MapMan bin: Nucleotide metabolism > purines > catabolism > NSH1-NSH2 nucleoside hydrolase heterodimer
Species: Sequoiadendron giganteum
Database: MapMan bin assignment (PLAZA 5.0)
Identifier: 6.1.5.3
Parent bin: Nucleotide metabolism > purines > catabolism
Child terms with annotated genes: Nucleotide metabolism > purines > catabolism > NSH1-NSH2 nucleoside hydrolase heterodimer > component NSH1 (1)

Nucleotide metabolism > purines > catabolism > NSH1-NSH2 nucleoside hydrolase heterodimer > component NSH1 (1):
SEGI_32320
